# Ascorbate and aldarate metabolism - Pogoniulus pusillus (red-fronted tinkerbird)
KEGG pathway ppus00053
Organism: Pogoniulus pusillus (red-fronted tinkerbird) (Eukaryotes > Animals > Birds > other Telluraves)
The steps and any description are KEGG's general ones. This genome's genes are matched to them by orthology.
Only part of this genome's gene assignments is listed here.
Class: Metabolism > Carbohydrate metabolism

Ascorbate biosynthesis, animals, glucose-1P => ascorbate (module M00129, complete in this genome):
1. D-Glucose 1-phosphate => UDP-glucose. UTP + D-Glucose 1-phosphate <=> Diphosphate + UDP-glucose (R00289, EC 2.7.7.9). Catalysed by UTP--glucose-1-phosphate uridylyltransferase: UGP2 (135176880).
2. UDP-glucose => UDP-glucuronate. UDP-glucose + H2O + 2 NAD+ <=> UDP-glucuronate + 2 NADH + 2 H+ (R00286, EC 1.1.1.22). Catalysed by UDPglucose 6-dehydrogenase: UGDH (135178314).
3. UDP-glucuronate <=> beta-D-Glucuronoside. Reaction R01383.
4. beta-D-Glucuronoside => D-Glucuronate. H2O + beta-D-Glucuronoside <=> D-Glucuronate + Alcohol (R01478, EC 3.2.1.31). Catalysed by beta-glucuronidase: GUSB (135187242); klotho: KL (135188486).
5. D-Glucuronate <=> L-Gulonate. L-Gulonate + NADP+ <=> D-Glucuronate + NADPH + H+ (R01481, EC 1.1.1.2). Catalysed by alcohol dehydrogenase (NADP+): AKR1A1 (135177540).
6. L-Gulonate <=> L-Gulono-1,4-lactone. L-Gulono-1,4-lactone + H2O <=> L-Gulonate (R02933, EC 3.1.1.17). Catalysed by gluconolactonase: 135175679.
7. L-Gulono-1,4-lactone => Ascorbate. L-Gulono-1,4-lactone + Oxygen <=> L-xylo-Hexulonolactone + Hydrogen peroxide (R03184, EC 1.1.3.8). Catalysed by L-gulonolactone oxidase: 135177010. Then: Ascorbate <=> L-xylo-Hexulonolactone (R00647). Non-enzymatic. Alternatively: L-Gulono-1,4-lactone + Oxygen <=> Ascorbate + Hydrogen peroxide (R10053, EC 1.1.3.8). Catalysed by L-gulonolactone oxidase: 135177010.

Further reactions:
myo-Inositol => D-Glucuronate. myo-Inositol + Oxygen <=> D-Glucuronate + H2O (R01184, EC 1.13.99.1). Catalysed by inositol oxygenase: MIOX (135175162).
D-Glucuronolactone <=> D-Glucarate. D-Glucuronolactone + NAD+ + 2 H2O <=> D-Glucarate + NADH + H+ (R02957, EC 1.2.1.3). Catalysed by aldehyde dehydrogenase (NAD+): 135187309, ALDH3A2 (135187387), ALDH2 (135188933); aldehyde dehydrogenase family 9 member A1: ALDH9A1 (135177768); aldehyde dehydrogenase family 7 member A1: ALDH7A1 (135193223).
2,5-Dioxopentanoate <=> 2-Oxoglutarate. 2,5-Dioxopentanoate + NADP+ + H2O <=> 2-Oxoglutarate + NADPH + H+ (R00264, EC 1.2.1.3). Catalysed by aldehyde dehydrogenase (NAD+): 135187309, ALDH3A2, ALDH2.

Modules complete in this genome:
Ascorbate biosynthesis, animals, glucose-1P => ascorbate (M00129)
